Organism: Hansenula anomala. Proteins placed by automatic annotation (unreviewed entries).

Member: UDP-N-acetylglucosamine--dolichyl-phosphate N-acetylglucosaminephosphotransferase (EC 2.7.8.15). Genes: WICANDRAFT_80518 (A0A1E3NZ08)
  a di-trans,poly-cis-dolichyl phosphate + UDP-N-acetyl-alpha-D-glucosamine = an N-acetyl-alpha-D-glucosaminyl-diphospho-di-trans,poly-cis-dolichol + UMP [RHEA:13289]
Member: dolichyldiphosphatase (EC 3.6.1.43). Genes: WICANDRAFT_86089 (A0A1E3NX75)
  a di-trans,poly-cis-dolichyl diphosphate + H2O = a di-trans,poly-cis-dolichyl phosphate + phosphate + H(+) [RHEA:14385]
Member: dolichyl-phosphate-mannose--protein mannosyltransferase (EC 2.4.1.109). Genes: WICANDRAFT_62595 (A0A1E3P3G2), WICANDRAFT_76353 (A0A1E3P9T1)
  a di-trans,poly-cis-dolichyl beta-D-mannosyl phosphate + L-seryl-[protein] = 3-O-(alpha-D-mannosyl)-L-seryl-[protein] + a di-trans,poly-cis-dolichyl phosphate + H(+) [RHEA:17377]
  a di-trans,poly-cis-dolichyl beta-D-mannosyl phosphate + L-threonyl-[protein] = 3-O-(alpha-D-mannosyl)-L-threonyl-[protein] + a di-trans,poly-cis-dolichyl phosphate + H(+) [RHEA:53396]
Member: dolichyl-phosphate beta-D-mannosyltransferase (EC 2.4.1.83). Genes: WICANDRAFT_30338 (A0A1E3P206)
  a di-trans,poly-cis-dolichyl phosphate + GDP-alpha-D-mannose = a di-trans,poly-cis-dolichyl beta-D-mannosyl phosphate + GDP [RHEA:21184]
Member: dolichyl-diphosphooligosaccharide--protein glycotransferase (EC 2.4.99.18). Genes: WICANDRAFT_101004 (A0A1E3P2I6)
  a di-trans,poly-cis-dolichyl diphosphooligosaccharide + L-asparaginyl-[protein] = N(4)-(oligosaccharide-(1->4)-N-acetyl-beta-D-glucosaminyl-(1->4)-N-acetyl-beta-D-glucosaminyl)-L-asparaginyl-[protein] + a di-trans,poly-cis-dolichyl diphosphate + H(+) [RHEA:22980]
Member: GDP-Man:Man2GlcNAc2-PP-dolichol alpha-1,6-mannosyltransferase (EC 2.4.1.257); GDP-Man:Man1GlcNAc2-PP-dolichol alpha-1,3-mannosyltransferase (EC 2.4.1.132). Genes: WICANDRAFT_85178 (A0A1E3NXZ6)
  an alpha-D-Man-(1->3)-beta-D-Man-(1->4)-beta-D-GlcNAc-(1->4)-alpha-D-GlcNAc-diphospho-di-trans,poly-cis-dolichol + GDP-alpha-D-mannose = an alpha-D-Man-(1->3)-[alpha-D-Man-(1->6)]-beta-D-Man-(1->4)-beta-D-GlcNAc-(1->4)-alpha-D-GlcNAc-diphospho-di-trans,poly-cis-dolichol + GDP + H(+) [RHEA:29519]
  a beta-D-Man-(1->4)-beta-D-GlcNAc-(1->4)-alpha-D-GlcNAc-diphospho-di-trans,poly-cis-dolichol + GDP-alpha-D-mannose = an alpha-D-Man-(1->3)-beta-D-Man-(1->4)-beta-D-GlcNAc-(1->4)-alpha-D-GlcNAc-diphospho-di-trans,poly-cis-dolichol + GDP + H(+) [RHEA:29515]
Member: GDP-Man:Man3GlcNAc2-PP-dolichol alpha-1,2-mannosyltransferase (EC 2.4.1.131). Genes: WICANDRAFT_85868 (A0A1E3NYK3)
  an alpha-D-Man-(1->3)-[alpha-D-Man-(1->6)]-beta-D-Man-(1->4)-beta-D-GlcNAc-(1->4)-alpha-D-GlcNAc-diphospho-di-trans,poly-cis-dolichol + 2 GDP-alpha-D-mannose = an alpha-D-Man-(1->2)-alpha-D-Man-(1->2)-alpha-D-Man-(1->3)-[alpha-D-Man-(1->6)]-beta-D-Man-(1->4)-beta-D-GlcNAc-(1->4)-alpha-D-GlcNAc-diphospho-di-trans,poly-cis-dolichol + 2 GDP + 2 H(+) [RHEA:29523]
Member: dolichyl-P-Man:Man5GlcNAc2-PP-dolichol alpha-1,3-mannosyltransferase (EC 2.4.1.258). Genes: WICANDRAFT_19986 (A0A1E3NWT5)
  an alpha-D-Man-(1->2)-alpha-D-Man-(1->2)-alpha-D-Man-(1->3)-[alpha-D-Man-(1->6)]-beta-D-Man-(1->4)-beta-D-GlcNAc-(1->4)-alpha-D-GlcNAc-diphospho-di-trans,poly-cis-dolichol + a di-trans,poly-cis-dolichyl beta-D-mannosyl phosphate = an alpha-D-Man-(1->2)-alpha-D-Man-(1->2)-alpha-D-Man-(1->3)-[alpha-D-Man-(1->3)-alpha-D-Man-(1->6)]-beta-D-Man-(1->4)-beta-D-GlcNAc-(1->4)-alpha-D-GlcNAc-diphospho-di-trans,poly-cis-dolichol + a di-trans,poly-cis-dolichyl phosphate + H(+) [RHEA:29527]
Member: dolichyl-P-Man:Man7GlcNAc2-PP-dolichol alpha-1,6-mannosyltransferase (EC 2.4.1.260). Genes: WICANDRAFT_20482 (A0A1E3P4B9)
  an alpha-D-Man-(1->2)-alpha-D-Man-(1->2)-alpha-D-Man-(1->3)-[alpha-D-Man-(1->2)-alpha-D-Man-(1->3)-alpha-D-Man-(1->6)]-beta-D-Man-(1->4)-beta-D-GlcNAc-(1->4)-alpha-D-GlcNAc-diphospho-di-trans,poly-cis-dolichol + a di-trans,poly-cis-dolichyl beta-D-mannosyl phosphate = an alpha-D-Man-(1->2)-alpha-D-Man-(1->2)-alpha-D-Man-(1->3)-[alpha-D-Man-(1->2)-alpha-D-Man-(1->3)-[alpha-D-Man-(1->6)]-alpha-D-Man-(1->6)]-beta-D-Man-(1->4)-beta-D-GlcNAc-(1->4)-alpha-D-GlcNAc-diphospho-di-trans,poly-cis-dolichol + a di-trans,poly-cis-dolichyl phosphate + H(+) [RHEA:29535]
Member: dolichyl-P-Glc:Glc2Man9GlcNAc2-PP-dolichol alpha-1,2-glucosyltransferase (EC 2.4.1.256). Genes: WICANDRAFT_32434 (A0A1E3P2A8)
  an alpha-D-Glc-(1->3)-alpha-D-Glc-(1->3)-alpha-D-Man-(1->2)-alpha-D-Man-(1->2)-alpha-D-Man-(1->3)-[alpha-D-Man-(1->2)-alpha-D-Man-(1->3)-[alpha-D-Man-(1->2)-alpha-D-Man-(1->6)]-alpha-D-Man-(1->6)]-beta-D-Man-(1->4)-beta-D-GlcNAc-(1->4)-alpha-D-GlcNAc-diphospho-di-trans,poly-cis-dolichol + a di-trans,poly-cis-dolichyl beta-D-glucosyl phosphate = a alpha-D-Glc-(1->2)-alpha-D-Glc-(1->3)-alpha-D-Glc-(1->3)-alpha-D-Man-(1->2)-alpha-D-Man-(1->2)-alpha-D-Man-(1->3)-[alpha-D-Man-(1->2)-alpha-D-Man-(1->3)-[alpha-D-Man-(1->2)-alpha-D-Man-(1->6)]-alpha-D-Man-(1->6)]-beta-D-Man-(1->4)-beta-D-GlcNAc-(1->4)-alpha-D-GlcNAc-diphospho-di-trans,poly-cis-dolichol + a di-trans,poly-cis-dolichyl phosphate + H(+) [RHEA:29543]
Member: dolichyl-P-Glc:Glc1Man9GlcNAc2-PP-dolichol alpha-1,3-glucosyltransferase (EC 2.4.1.265). Genes: WICANDRAFT_82384 (A0A1E3PAR7)
  an alpha-D-Glc-(1->3)-alpha-D-Man-(1->2)-alpha-D-Man-(1->2)-alpha-D-Man-(1->3)-[alpha-D-Man-(1->2)-alpha-D-Man-(1->3)-[alpha-D-Man-(1->2)-alpha-D-Man-(1->6)]-alpha-D-Man-(1->6)]-beta-D-Man-(1->4)-beta-D-GlcNAc-(1->4)-alpha-D-GlcNAc-diphospho-di-trans,poly-cis-dolichol + a di-trans,poly-cis-dolichyl beta-D-glucosyl phosphate = an alpha-D-Glc-(1->3)-alpha-D-Glc-(1->3)-alpha-D-Man-(1->2)-alpha-D-Man-(1->2)-alpha-D-Man-(1->3)-[alpha-D-Man-(1->2)-alpha-D-Man-(1->3)-[alpha-D-Man-(1->2)-alpha-D-Man-(1->6)]-alpha-D-Man-(1->6)]-beta-D-Man-(1->4)-beta-D-GlcNAc-(1->4)-alpha-D-GlcNAc-diphospho-di-trans,poly-cis-dolichol + a di-trans,poly-cis-dolichyl phosphate + H(+) [RHEA:31307]
Member: ditrans,polycis-polyprenyl diphosphate synthase [(2E,6E)-farnesyl diphosphate specific] (EC 2.5.1.87). Genes: WICANDRAFT_93838 (A0A1E3P2B2)
  n isopentenyl diphosphate + (2E,6E)-farnesyl diphosphate = a di-trans,poly-cis-polyprenyl diphosphate + n diphosphate [RHEA:53008]
Member: dolichyl-phosphate-mannose--protein mannosyltransferase (EC 2.4.1.109). Genes: WICANDRAFT_64681 (A0A1E3NZA4), WICANDRAFT_55151 (A0A1E3P1W3), WICANDRAFT_76250 (A0A1E3P9I1)
  a di-trans,poly-cis-dolichyl beta-D-mannosyl phosphate + L-threonyl-[protein] = 3-O-(alpha-D-mannosyl)-L-threonyl-[protein] + a di-trans,poly-cis-dolichyl phosphate + H(+) [RHEA:53396]
  a di-trans,poly-cis-dolichyl beta-D-mannosyl phosphate + L-seryl-[protein] = 3-O-(alpha-D-mannosyl)-L-seryl-[protein] + a di-trans,poly-cis-dolichyl phosphate + H(+) [RHEA:17377]
Member: polyprenal reductase (EC 1.3.1.94). Genes: WICANDRAFT_49021 (A0A1E3P948)
  a di-trans,poly-cis-dolichal + NADP(+) = a di-trans,poly-cis-polyprenal + NADPH + H(+) [RHEA:80727]
Other members. Genes: WICANDRAFT_86285 (A0A1E3NUI3), WICANDRAFT_65389 (A0A1E3NVF8), WICANDRAFT_78773 (A0A1E3P3T3), WICANDRAFT_30048 (A0A1E3P489), WICANDRAFT_83126 (A0A1E3P676), WICANDRAFT_28654 (A0A1E3P6J9), WICANDRAFT_28825 (A0A1E3P8L5), WICANDRAFT_60045 (A0A1E3P9A6), WICANDRAFT_98965 (A0A1E3PAR3)

Pathway: protein glycosylation (protein modification) in Hansenula anomala.
